CTP biosynthesis via de novo pathway in Bradyrhizobium oligotrophicum S58

Class: Pyrimidine metabolism. Proteins placed by automatic annotation (unreviewed entries).

Sub-pathway: UDP from UMP (UMPK route)
Step 1 of 1: UMP kinase (EC 2.7.4.22). Genes: pyrH (S58_34540, M4Z7V3)
  UMP + ATP = UDP + ADP [RHEA:24400]

Sub-pathway: CTP from UDP
Step 2 of 2: CTP synthase (glutamine hydrolyzing) (EC 6.3.4.2). Genes: pyrG (S58_35310, M4Z7J7)
  UTP + L-glutamine + ATP + H2O = CTP + L-glutamate + ADP + phosphate + 2 H(+) [RHEA:26426]
  UTP + NH4(+) + ATP = CTP + ADP + phosphate + 2 H(+) [RHEA:16597]
  L-glutamine + H2O = L-glutamate + NH4(+) [RHEA:15889]
